Organism: Eucalyptus grandis
Source: MapMan bin assignment (PLAZA 5.0)

Genes assigned to this bin (20):
Eucgr.E00131, Eucgr.F04037, LOC104426942, LOC104432741, LOC104436451, LOC104438962, LOC104439554, LOC104442109, LOC104443433, LOC104443434, LOC104443436, LOC104445896, LOC104445898, LOC104445899, LOC104445902, LOC104445903, LOC104448559, LOC104449913, LOC104452041, LOC104452265

MapMan bin: Protein modification > phosphorylation > TKL protein kinase superfamily > RLCK-IX receptor-like protein kinase families > receptor-like protein kinase (RLCK-IXb)
Identifier: 18.4.1.39.2
Parent bin: Protein modification > phosphorylation > TKL protein kinase superfamily > RLCK-IX receptor-like protein kinase families
